Organism: Gossypium hirsutum
Source: MapMan bin assignment (PLAZA 5.0)

Genes assigned to this bin (9):
Gohir.D09G103300, Gohir.A04G075100, Gohir.A01G215800, Gohir.D04G114100, Gohir.D03G092000, Gohir.D01G204600, Gohir.A11G090600, Gohir.D11G095100, Gohir.A09G106600

MapMan bin: Vesicle trafficking > post-Golgi trafficking > target membrane fusion > membrane fusion complexes > Qc-type SNARE components > SYP7-group component
Identifier: 22.3.5.1.4.3
Parent bin: Vesicle trafficking > post-Golgi trafficking > target membrane fusion > membrane fusion complexes > Qc-type SNARE components
